Malonyl-CoA biosynthesis in Lysinibacillus sphaericus

Class: Lipid metabolism. Proteins placed by automatic annotation (unreviewed entries).

Sub-pathway: malonyl-CoA from acetyl-CoA
Step 1 of 1: biotin carboxylase (EC 6.3.4.14). Genes: accC_1 (LYSIN_00673, A0A2S5CYK2)
  N(6)-biotinyl-L-lysyl-[protein] + hydrogencarbonate + ATP = N(6)-carboxybiotinyl-L-lysyl-[protein] + ADP + phosphate + H(+) [RHEA:13501]
Step 1 of 1: acetyl-CoA carboxytransferase (EC 2.1.3.15). Genes: accA (Q93LR5), accA (LYSIN_00123, A0A2S5CWX9), accD (LYSIN_00122, A0A2S5CX23)
  N(6)-carboxybiotinyl-L-lysyl-[protein] + acetyl-CoA = N(6)-biotinyl-L-lysyl-[protein] + malonyl-CoA [RHEA:54728]

Not placed at a step:
Other members. Genes: accD (LS41612_06400, A0A2S0JXN2), accA (LS41612_06405, A0A2S0JXT1), LS41612_09075 (A0A2S0JZH3)
